Organism: Homo sapiens

Predicted complexes listed under this subunit:
[this subunit], GPSM1 [hu.MAP2]
[this subunit], CALR3 [hu.MAP3]
CUBN, GCK, [this subunit] [hu.MAP]
[this subunit], TMPRSS12 [hu.MAP3]
GCK, [this subunit], NAPRT [hu.MAP]
[this subunit], INSC, GPSM1 [hu.MAP3]
[this subunit], GPSM1, NDRG2 [hu.MAP2]
[this subunit], CALR3, TEX15 [hu.MAP3]
[this subunit], SAPCD2, GPSM1, NDRG2 [hu.MAP2]
ODAM, ALDH1A1, [this subunit], FNDC5, SLK [hu.MAP3]
[this subunit], LY6G5C, LY6G5B, SPOCK2, CALR3, TEX15 [hu.MAP3]

Subunit: UGP2